Peptidoglycan biosynthesis in Mycobacterium engbaekii

Class: Cell wall biogenesis. Proteins placed by automatic annotation (unreviewed entries).

Member: D-alanine--D-alanine ligase (EC 6.3.2.4). Genes: ddl (AWC02_19945, A0A1X1T548)
  2 D-alanine + ATP = D-alanyl-D-alanine + ADP + phosphate + H(+) [RHEA:11224]
Member: UDP-N-acetylmuramate dehydrogenase (EC 1.3.1.98). Genes: murB (AWC02_05005, A0A1X1U0M9)
  UDP-N-acetyl-alpha-D-muramate + NADP(+) = UDP-N-acetyl-3-O-(1-carboxyvinyl)-alpha-D-glucosamine + NADPH + H(+) [RHEA:12248]
Member: glutamate racemase (EC 5.1.1.3). Genes: murI (AWC02_09860, A0A1X1TRD3)
  L-glutamate = D-glutamate [RHEA:12813]
Member: UDP-N-acetylmuramoyl-L-alanine--D-glutamate ligase (EC 6.3.2.9). Genes: murD (AWC02_00600, A0A1X1TQQ0)
  UDP-N-acetyl-alpha-D-muramoyl-L-alanine + D-glutamate + ATP = UDP-N-acetyl-alpha-D-muramoyl-L-alanyl-D-glutamate + ADP + phosphate + H(+) [RHEA:16429]
Member: UDP-N-acetylglucosamine 1-carboxyvinyltransferase (EC 2.5.1.7). Genes: murA (AWC02_09745, A0A1X1TS79)
  phosphoenolpyruvate + UDP-N-acetyl-alpha-D-glucosamine = UDP-N-acetyl-3-O-(1-carboxyvinyl)-alpha-D-glucosamine + phosphate [RHEA:18681]
Member: UDP-N-acetylmuramate--L-alanine ligase (EC 6.3.2.8). Genes: murC (AWC02_00585, A0A1X1TQR4)
  UDP-N-acetyl-alpha-D-muramate + L-alanine + ATP = UDP-N-acetyl-alpha-D-muramoyl-L-alanine + ADP + phosphate + H(+) [RHEA:23372]
Member: UDP-N-acetylmuramoyl-L-alanyl-D-glutamate--2,6-diaminopimelate ligase (EC 6.3.2.13). Genes: murE (AWC02_00615, A0A1X1TQW9)
  UDP-N-acetyl-alpha-D-muramoyl-L-alanyl-D-glutamate + meso-2,6-diaminopimelate + ATP = UDP-N-acetyl-alpha-D-muramoyl-L-alanyl-gamma-D-glutamyl-meso-2,6-diaminopimelate + ADP + phosphate + H(+) [RHEA:23676]
Member: peptidoglycan glycosyltransferase (EC 2.4.99.28). Genes: AWC02_00595 (A0A1X1TQR3)
  [GlcNAc-(1->4)-Mur2Ac(oyl-L-Ala-gamma-D-Glu-L-Lys-D-Ala-D-Ala)](n)-di-trans,octa-cis-undecaprenyl diphosphate + beta-D-GlcNAc-(1->4)-Mur2Ac(oyl-L-Ala-gamma-D-Glu-L-Lys-D-Ala-D-Ala)-di-trans,octa-cis-undecaprenyl diphosphate = [GlcNAc-(1->4)-Mur2Ac(oyl-L-Ala-gamma-D-Glu-L-Lys-D-Ala-D-Ala)](n+1)-di-trans,octa-cis-undecaprenyl diphosphate + di-trans,octa-cis-undecaprenyl diphosphate + H(+) [RHEA:23708]
Member: UDP-N-acetylmuramoyl-tripeptide--D-alanyl-D-alanine ligase (EC 6.3.2.10). Genes: murF (AWC02_00610, A0A1X1TQR0)
  D-alanyl-D-alanine + UDP-N-acetyl-alpha-D-muramoyl-L-alanyl-gamma-D-glutamyl-meso-2,6-diaminopimelate + ATP = UDP-N-acetyl-alpha-D-muramoyl-L-alanyl-gamma-D-glutamyl-meso-2,6-diaminopimeloyl-D-alanyl-D-alanine + ADP + phosphate + H(+) [RHEA:28374]
Member: phospho-N-acetylmuramoyl-pentapeptide-transferase (EC 2.7.8.13). Genes: mraY (AWC02_00605, A0A1X1TQR2)
  UDP-N-acetyl-alpha-D-muramoyl-L-alanyl-gamma-D-glutamyl-meso-2,6-diaminopimeloyl-D-alanyl-D-alanine + di-trans,octa-cis-undecaprenyl phosphate = di-trans,octa-cis-undecaprenyl diphospho-N-acetyl-alpha-D-muramoyl-L-alanyl-D-glutamyl-meso-2,6-diaminopimeloyl-D-alanyl-D-alanine + UMP [RHEA:28386]
Member: undecaprenyldiphospho-muramoylpentapeptide beta-N-acetylglucosaminyltransferase (EC 2.4.1.227). Genes: murG (AWC02_00590, A0A1X1TR32)
  di-trans,octa-cis-undecaprenyl diphospho-N-acetyl-alpha-D-muramoyl-L-alanyl-D-glutamyl-meso-2,6-diaminopimeloyl-D-alanyl-D-alanine + UDP-N-acetyl-alpha-D-glucosamine = di-trans,octa-cis-undecaprenyl diphospho-[N-acetyl-alpha-D-glucosaminyl-(1->4)]-N-acetyl-alpha-D-muramoyl-L-alanyl-D-glutamyl-meso-2,6-diaminopimeloyl-D-alanyl-D-alanine + UDP + H(+) [RHEA:31227]
Member: lipid II isoglutaminyl synthase (glutamine-hydrolyzing) (EC 6.3.5.13); glutaminase (EC 3.5.1.2). Genes: gatD (AWC02_14380, A0A1X1TKU6)
  beta-D-GlcNAc-(1->4)-Mur2Ac(oyl-L-Ala-gamma-D-Glu-L-Lys-D-Ala-D-Ala)-di-trans,octa-cis-undecaprenyl diphosphate + L-glutamine + ATP + H2O = beta-D-GlcNAc-(1->4)-Mur2Ac(oyl-L-Ala-D-isoglutaminyl-L-Lys-D-Ala-D-Ala)-di-trans,octa-cis-undecaprenyl diphosphate + L-glutamate + ADP + phosphate + H(+) [RHEA:57928]
  L-glutamine + H2O = L-glutamate + NH4(+) [RHEA:15889]
Member: lipid II isoglutaminyl synthase (glutamine-hydrolyzing) (EC 6.3.5.13). Genes: murT (AWC02_14385, A0A1X1TKW0)
  beta-D-GlcNAc-(1->4)-Mur2Ac(oyl-L-Ala-gamma-D-Glu-L-Lys-D-Ala-D-Ala)-di-trans,octa-cis-undecaprenyl diphosphate + L-glutamine + ATP + H2O = beta-D-GlcNAc-(1->4)-Mur2Ac(oyl-L-Ala-D-isoglutaminyl-L-Lys-D-Ala-D-Ala)-di-trans,octa-cis-undecaprenyl diphosphate + L-glutamate + ADP + phosphate + H(+) [RHEA:57928]
  beta-D-GlcNAc-(1->4)-Mur2Ac(oyl-L-Ala-gamma-D-O-P-Glu-L-Lys-D-Ala-D-Ala)-di-trans,octa-cis-undecaprenyl diphosphate + NH4(+) = beta-D-GlcNAc-(1->4)-Mur2Ac(oyl-L-Ala-D-isoglutaminyl-L-Lys-D-Ala-D-Ala)-di-trans,octa-cis-undecaprenyl diphosphate + phosphate + H(+) [RHEA:57932]
  beta-D-GlcNAc-(1->4)-Mur2Ac(oyl-L-Ala-gamma-D-Glu-L-Lys-D-Ala-D-Ala)-di-trans,octa-cis-undecaprenyl diphosphate + ATP = beta-D-GlcNAc-(1->4)-Mur2Ac(oyl-L-Ala-gamma-D-O-P-Glu-L-Lys-D-Ala-D-Ala)-di-trans,octa-cis-undecaprenyl diphosphate + ADP [RHEA:59488]
Other members. Genes: AWC02_19340 (A0A1X1T4X5), AWC02_09960 (A0A1X1TRK8), AWC02_05010 (A0A1X1U0Q6), AWC02_03515 (A0A1X1U307), AWC02_02660 (A0A1X1U5P4)
